Organism: Trichoderma longibrachiatum ATCC 18648. Proteins placed by automatic annotation (unreviewed entries).

Sub-pathway: L-glutamate from L-proline
Step 2 of 2: L-glutamate gamma-semialdehyde dehydrogenase (EC 1.2.1.88). Genes: M440DRAFT_1420245 (A0A2T4C939)
  L-glutamate 5-semialdehyde + NAD(+) + H2O = L-glutamate + NADH + 2 H(+) [RHEA:30235]

Pathway: L-proline degradation into L-glutamate (amino-acid degradation) in Trichoderma longibrachiatum ATCC 18648.
